Organism: [Clostridium] methylpentosum DSM 5476. Proteins placed by automatic annotation (unreviewed entries).

Sub-pathway: ppGpp from GTP
Step 1 of 2: GTP diphosphokinase (EC 2.7.6.5). Genes: CLOSTMETH_01172 (C0EBF4)
  GTP + ATP = guanosine 3'-diphosphate 5'-triphosphate + AMP [RHEA:22088]

Pathway: ppGpp biosynthesis (purine metabolism) in [Clostridium] methylpentosum DSM 5476.
